A KEGG organism pathway
Organism: Maritalea myrionectae (Prokaryotes > Bacteria > Alphaproteobacteria > Maritalea)
Derived from the reference map by orthology, which does not show that the pathway is active here.

[Reaction sequence 1 (genes listed for only part of it)]
Step 1: UDP-N-acetyl-alpha-D-glucosamine => UDP-3-O-(3-hydroxytetradecanoyl)-N-acetylglucosamine. (3R)-3-Hydroxytetradecanoyl-[acyl-carrier protein] + UDP-N-acetyl-alpha-D-glucosamine <=> Acyl-carrier protein + UDP-3-O-(3-hydroxytetradecanoyl)-N-acetylglucosamine (R04567, EC 2.3.1.129). Catalysed by UDP-N-acetylglucosamine acyltransferase: MXMO3_02068.
Step 2: UDP-3-O-(3-hydroxytetradecanoyl)-N-acetylglucosamine => UDP-3-O-(3-hydroxytetradecanoyl)-D-glucosamine. UDP-3-O-(3-hydroxytetradecanoyl)-N-acetylglucosamine + H2O <=> UDP-3-O-(3-hydroxytetradecanoyl)-D-glucosamine + Acetate (R04587, EC 3.5.1.108). Catalysed by UDP-3-O-[3-hydroxymyristoyl] N-acetylglucosamine deacetylase: MXMO3_01430.
Step 3: UDP-3-O-(3-hydroxytetradecanoyl)-D-glucosamine => UDP-2,3-bis(3-hydroxytetradecanoyl)glucosamine. UDP-3-O-(3-hydroxytetradecanoyl)-D-glucosamine + (3R)-3-Hydroxytetradecanoyl-[acyl-carrier protein] <=> UDP-2,3-bis(3-hydroxytetradecanoyl)glucosamine + Acyl-carrier protein (R04550, EC 2.3.1.191). Catalysed by UDP-3-O-[3-hydroxymyristoyl] glucosamine N-acyltransferase: MXMO3_02066.
Step 4: UDP-2,3-bis(3-hydroxytetradecanoyl)glucosamine => Lipid X. UDP-2,3-bis(3-hydroxytetradecanoyl)glucosamine + H2O <=> UMP + Lipid X (R04549, EC 3.6.1.54). Catalysed by UDP-2,3-diacylglucosamine hydrolase: MXMO3_02069.
Step 5: UDP-2,3-bis(3-hydroxytetradecanoyl)glucosamine + Lipid X => Lipid A disaccharide. UDP-2,3-bis(3-hydroxytetradecanoyl)glucosamine + Lipid X <=> UDP + Lipid A disaccharide (R04606, EC 2.4.1.182). Catalysed by lipid-A-disaccharide synthase: MXMO3_02070.
Step 6: Lipid A disaccharide => 2,3,2'3'-Tetrakis(3-hydroxytetradecanoyl)-D-glucosaminyl-1,6-beta-D-glucosamine 1,4'-bisphosphate. Reaction R04657. No gene is listed for this step.
Step 7: 2,3,2'3'-Tetrakis(3-hydroxytetradecanoyl)-D-glucosaminyl-1,6-beta-D-glucosamine 1,4'-bisphosphate => 3-Deoxy-D-manno-octulosonyl-lipid IV(A). Reaction R04658. No gene is listed for this step.
Step 8: 3-Deoxy-D-manno-octulosonyl-lipid IV(A) => KDO2-lipid IVA. Reaction R05074. No gene is listed for this step.
Step 9: KDO2-lipid IVA => Lauroyl-KDO2-lipid IV(A). Reaction R05146. No gene is listed for this step.
Step 10: Lauroyl-KDO2-lipid IV(A) => KDO2-lipid A. Reaction R05075. No gene is listed for this step.

[Other genes on the map]
  MXMO3_03625: hypothetical protein [K02847; EC 2.4.99.26]

This pathway is Lipopolysaccharide biosynthesis - Maritalea myrionectae.
KEGG pathway mmyr00540
Class: Metabolism > Glycan biosynthesis and metabolism
